Regulon: Phvul.002G083800 targets
Species: Phaseolus vulgaris
Database: PlantRegMap
Method: promoter scan with the factor's binding motif, no further support

Genes with the motif in their promoter (114):
Phvul.001G005200, Phvul.001G065900, Phvul.001G072500, Phvul.001G128400, Phvul.001G130400, Phvul.001G148700, Phvul.001G185900, Phvul.001G220800, Phvul.001G226500, Phvul.001G259100, Phvul.002G009100, Phvul.002G021700, Phvul.002G027700, Phvul.002G036600, Phvul.002G109900, Phvul.002G153800, Phvul.002G153900, Phvul.002G154200, Phvul.002G170800, Phvul.002G214400, Phvul.002G218400, Phvul.002G274700, Phvul.002G290500, Phvul.002G300400, Phvul.002G316600,
Phvul.003G029600, Phvul.003G032100, Phvul.003G037300, Phvul.003G047800, Phvul.003G086400, Phvul.003G142700, Phvul.003G155500, Phvul.003G173400, Phvul.004G030300, Phvul.004G034900, Phvul.004G051600, Phvul.004G059200, Phvul.004G072600, Phvul.004G092200, Phvul.004G161500, Phvul.004G165200, Phvul.004G171600, Phvul.005G018400, Phvul.005G040400, Phvul.005G050500, Phvul.005G122700, Phvul.005G147400, Phvul.005G154200, Phvul.005G173800, Phvul.005G183800,
Phvul.006G049100, Phvul.006G082700, Phvul.006G100000, Phvul.006G119400, Phvul.006G165700, Phvul.006G168100, Phvul.006G169700, Phvul.007G000300, Phvul.007G045400, Phvul.007G047200, Phvul.007G050100, Phvul.007G067400, Phvul.007G076400, Phvul.007G076500, Phvul.007G077400, Phvul.007G184400, Phvul.007G197400, Phvul.007G213900, Phvul.008G023200, Phvul.008G028500, Phvul.008G040400, Phvul.008G065000, Phvul.008G067200, Phvul.008G079500, Phvul.008G104200,
Phvul.008G112000, Phvul.008G122600, Phvul.008G170900, Phvul.008G182100, Phvul.008G280600, Phvul.009G013100, Phvul.009G016000, Phvul.009G056100, Phvul.009G066200, Phvul.009G079400, Phvul.009G079900, Phvul.009G092400, Phvul.009G122900, Phvul.009G146800, Phvul.009G167700, Phvul.009G167800, Phvul.009G172000, Phvul.009G182700, Phvul.009G229300, Phvul.010G004400, Phvul.010G018100, Phvul.010G026900, Phvul.010G028200, Phvul.010G062400, Phvul.010G062500,
Phvul.010G081900, Phvul.010G094000, Phvul.010G100600, Phvul.010G152800, Phvul.011G017800, Phvul.011G033900, Phvul.011G035700, Phvul.011G044300, Phvul.011G070000, Phvul.011G081300, Phvul.011G086400, Phvul.011G166900, Phvul.011G169500, Phvul.011G196600
